# Valine, leucine and isoleucine biosynthesis - Microaceticoccus formicicus
KEGG pathway mfom00290
Organism: Microaceticoccus formicicus (Prokaryotes > Bacteria > other Bacillota > Microaceticoccus)
Derived from the reference map by orthology, which does not show that the pathway is active here.
Only part of this genome's gene assignments is listed here.
Class: Metabolism > Amino acid metabolism

[Valine/isoleucine biosynthesis, pyruvate => valine / 2-oxobutanoate => isoleucine (module M00019, partly present)]
1. Pyruvate => (S)-2-Acetolactate. (S)-2-Acetolactate + CO2 <=> 2 Pyruvate (R00226, EC 2.2.1.6). Catalysed by acetolactate synthase I/II/III large subunit: ilvB (VZL98_10475); acetolactate synthase I/III small subunit: ilvN (VZL98_10470).
2. (S)-2-Acetolactate <=> 3-Hydroxy-3-methyl-2-oxobutanoic acid (R05071, EC 1.1.1.86). Catalysed by ketol-acid reductoisomerase: ilvC (VZL98_10465).
3. 3-Hydroxy-3-methyl-2-oxobutanoic acid <=> (R)-2,3-Dihydroxy-3-methylbutanoate. (R)-2,3-Dihydroxy-3-methylbutanoate + NADP+ <=> 3-Hydroxy-3-methyl-2-oxobutanoic acid + NADPH + H+ (R04440, EC 1.1.1.86). Catalysed by ketol-acid reductoisomerase: ilvC.
* Alternative to steps 2-3: (S)-2-Acetolactate => (R)-2,3-Dihydroxy-3-methylbutanoate. (R)-2,3-Dihydroxy-3-methylbutanoate + NADP+ <=> (S)-2-Acetolactate + NADPH + H+ (R04439, EC 1.1.1.86). Catalysed by ketol-acid reductoisomerase: ilvC.
4. (R)-2,3-Dihydroxy-3-methylbutanoate => 3-Methyl-2-oxobutanoic acid. (R)-2,3-Dihydroxy-3-methylbutanoate <=> 3-Methyl-2-oxobutanoic acid + H2O (R04441, EC 4.2.1.9). Catalysed by dihydroxy-acid dehydratase: ilvD (VZL98_10460).
5. 3-Methyl-2-oxobutanoic acid => L-Valine. Reaction R01214.
6. New starting compound: 2-Oxobutanoate => (S)-2-Aceto-2-hydroxybutanoate. Pyruvate + 2-Oxobutanoate <=> (S)-2-Aceto-2-hydroxybutanoate + CO2 (R08648, EC 2.2.1.6). Catalysed by acetolactate synthase I/II/III large subunit: ilvB; acetolactate synthase I/III small subunit: ilvN.
7. (S)-2-Aceto-2-hydroxybutanoate <=> (R)-3-Hydroxy-3-methyl-2-oxopentanoate (R05069, EC 1.1.1.86). Catalysed by ketol-acid reductoisomerase: ilvC.
8. (R)-3-Hydroxy-3-methyl-2-oxopentanoate <=> (R)-2,3-Dihydroxy-3-methylpentanoate. (R)-2,3-Dihydroxy-3-methylpentanoate + NADP+ <=> (R)-3-Hydroxy-3-methyl-2-oxopentanoate + NADPH + H+ (R05068, EC 1.1.1.86). Catalysed by ketol-acid reductoisomerase: ilvC.
9. (R)-2,3-Dihydroxy-3-methylpentanoate => (S)-3-Methyl-2-oxopentanoic acid. (R)-2,3-Dihydroxy-3-methylpentanoate <=> (S)-3-Methyl-2-oxopentanoic acid + H2O (R05070, EC 4.2.1.9). Catalysed by dihydroxy-acid dehydratase: ilvD.
10. (S)-3-Methyl-2-oxopentanoic acid => L-Isoleucine. Reaction R02199.

[Further reactions]
* L-Threonine => 2-Oxobutanoate. L-Threonine <=> 2-Oxobutanoate + Ammonia (R00996, EC 4.3.1.19). Catalysed by threonine dehydratase: ilvA (VZL98_10455).
* 3-Methyl-2-oxobutanoic acid + Acetyl-CoA => alpha-Isopropylmalate. alpha-Isopropylmalate + CoA <=> Acetyl-CoA + 3-Methyl-2-oxobutanoic acid + H2O (R01213, EC 2.3.3.13). Catalysed by 2-isopropylmalate synthase: VZL98_10210.
